Organism: Brachypodium distachyon
Source: BrachypodiumCyc table of 20230103 (computationally predicted pathway/genome database)

Reaction steps:
1. H+ + phosphocholine + CTP => CDP-choline + diphosphate (EC 2.7.7.15)
   enzyme: CTP:phosphocholine cytidylyltransferase, encoded by Bradi3g05420, Bradi3g16280, Bradi3g34524
2. a 1,2-diacyl-sn-glycerol + CDP-choline => a phosphatidylcholine + CMP + H+ (EC 2.7.8.2)
   enzyme: diacylglycerol cholinephosphotransferase, encoded by Bradi1g36430, Bradi1g46440, Bradi3g01810
3. a phosphatidylcholine + H2O => a phosphatidate + choline + H+ (EC 3.1.4.4)
   enzyme: phosphatidylcholine cholineesterase, encoded by Bradi1g30930, Bradi1g36580, Bradi1g53085, Bradi1g60680, Bradi1g77265, Bradi2g04480, Bradi2g11807, Bradi2g27947, Bradi2g34290, Bradi3g01860, Bradi3g04953, Bradi3g31637, Bradi3g31655, Bradi4g30500, Bradi4g36800

Genes (21): Bradi3g05420, Bradi3g16280, Bradi3g34524, Bradi1g36430, Bradi1g46440, Bradi3g01810, Bradi1g30930, Bradi1g36580, Bradi1g53085, Bradi1g60680, Bradi1g77265, Bradi2g04480, Bradi2g11807, Bradi2g27947, Bradi2g34290, Bradi3g01860, Bradi3g04953, Bradi3g31637, Bradi3g31655, Bradi4g30500, Bradi4g36800

Pathway name: choline biosynthesis III

Identifier: PWY-3561
Pathway class: Choline Biosynthesis
Part of: superpathway of choline biosynthesis
Evidence in the reference record: computational

Summary (from the reference record of this pathway):
General information: Choline is a fundamental metabolite in plants because of its contribution to the synthesis of the membrane phospholipid phosphatidylcholine, which accounts for 40 to 60% of lipids in non-plastid plant membranes [PMID 12215503]. Choline is also a precursor for the formation of glycine betaine (glycine betaine biosynthesis III (plants)) in certain plants such as spinach, where this osmoprotectant is accumulated and confers also tolerance to salinity, drought, and other environmental stresses. In addition choline has been recognized as an essential nutrient for humans [PMID 11481443]. The choline biosynthetic pathway enables plants to decouple choline synthesis from lipid metabolism (Kennedy pathway - diacylglycerol and triacylglycerol biosynthesis) and provides them with the metabolic flexibility to adapt to environmental conditions where large and variable amounts of choline are beneficial for survival [PMID 11461929]. Pathway information: The first step in choline biosynthesis is the direct decarboxylation of serine to ethanolamine [PMID 11461929], which is catalyzed by a serine decarboxylase unique to plants [PMID 14634155]. Ethanolamine is widely recognized as the entrance compound to choline biosynthesis. The pathway variant displayed (nucleotide pathway) represents the biosynthetic route as found in diverse plant families. The synthesis of choline from ethanolamine may take place at three parallel pathways, where three consecutive N-methylation steps are carried out either on free-bases, phospho-bases [PMID 10799484], phosphatidyl-bases [PMID 11481443] or a mixture of the latter. The synthesis of intermediates on both the phospho-base and phosphatidyl-base level includes the nucleotide pathway via CDP-phosphoaminoalcohol and the methylation pathway. However, it has been pointed out that the synthesis of phosphatidylethanolamine and phosphatidylcholine is characterized by a high degree of interaction and furcation on the various levels of arising intermediates. Consequently, it has been assumed that the reactions embedded in the nucleotide and methylation pathways may be two characteristics of one overall phosphoaminoalcohol pathway for the formation of phosphatidylcholine in plants. The release of choline from the different pathway levels is also species-specific. Phosphocholine can either be directly dephosphorylated to release choline as observed in spinach [PMID 12232019] or incorporated into phosphatidylcholine with the subsequent release of choline, as in tobacco [PMID 10806254]. The latter reaction has been shown to be specifically catalyzed by phospholipase D (phospholipases) in castor bean [PMID 8051126]. Although a well-defined physiological role of phospholipase D (PLD) still await further research, progress has been made to assign some members of the heterogeneous family of PLD's to distinct cellular functions. The remaining enzymes involved in this pathway, phosphoaminoalcohol cytidylyltransferase and CDP-aminoalcohol phosphotransferase, cover a broader spectrum of substrates. This may be beneficial to process the heterogeneous mixture of possible substrates but it also indicates that the pathway flux is probably controlled more upstream.
